Organism: Acetivibrio thermocellus ATCC 27405. Proteins placed by automatic annotation (unreviewed entries).

Member: starch synthase (EC 2.4.1.21). Genes: glgA (Cthe_0282, A3DC42), glgA (Cthe_1284, A3DEY7)
  [(1->4)-alpha-D-glucosyl](n) + ADP-alpha-D-glucose = [(1->4)-alpha-D-glucosyl](n+1) + ADP + H(+) [RHEA:18189]
Other members. Genes: glgB (Cthe_2191, A3DHG4)

Pathway: glycogen biosynthesis (glycan biosynthesis) in Acetivibrio thermocellus ATCC 27405.
